EMBL GEMs Serratia symbiotica type strain CWBI 2 3: Histidine metabolism
Organism: Serratia symbiotica type strain CWBI 2 3
10 reactions and 9 genes.
The model file names no subsystems; reactions are grouped by the subsystem or pathway that their identifiers have in BiGG, VMH, KEGG or MetaCyc, so a group may be only a fragment of its pathway.

1. Phosphoribosylpyrophosphate synthetase (PRPPS), EC 2.7.6.1
   ATP + Alpha-D-Ribose 5-phosphate <=> AMP + H+ + 5-Phospho-alpha-D-ribose 1-diphosphate  (cytosol)
   Genes: WP_082027012.1

2. ATP phosphoribosyltransferase (ATPPRT), EC 2.4.2.17
   ATP + 5-Phospho-alpha-D-ribose 1-diphosphate => Diphosphate + 1-(5-Phosphoribosyl)-ATP  (cytosol)
   Genes: hisG [WP_040265021_1]

3. Phosphoribosyl-ATP pyrophosphatase (PRATPP), EC 3.6.1.31
   H2O + 1-(5-Phosphoribosyl)-ATP => H+ + Diphosphate + 1-(5-Phosphoribosyl)-AMP  (cytosol)
   Genes: hisIE [WP_040265014_1]

4. Phosphoribosyl-AMP cyclohydrolase (PRAMPC), EC 3.5.4.19
   H2O + 1-(5-Phosphoribosyl)-AMP => 1-(5-Phosphoribosyl)-5-[(5-phosphoribosylamino)methylideneamino]imidazole-4-carboxamide  (cytosol)
   Genes: hisIE [WP_040265014_1]

5. 1-(5-phosphoribosyl)-5-[(5-phosphoribosylamino)methylideneamino)imidazole-4-carboxamide isomerase (PRMICI), EC 5.3.1.16
   1-(5-Phosphoribosyl)-5-[(5-phosphoribosylamino)methylideneamino]imidazole-4-carboxamide <=> 5-[(5-phospho-1-deoxyribulos-1-ylamino)methylideneamino]-1-(5-phosphoribosyl)imidazole-4-carboxamide  (cytosol)
   Genes: hisA [WP_040265016_1]

6. Imidazole-glycerol-3-phosphate synthase (IG3PS), EC 4.1.3.-
   L-Glutamine + 5-[(5-phospho-1-deoxyribulos-1-ylamino)methylideneamino]-1-(5-phosphoribosyl)imidazole-4-carboxamide => 5-Amino-1-(5-Phospho-D-ribosyl)imidazole-4-carboxamide + D-erythro-1-(Imidazol-4-yl)glycerol 3-phosphate + L-Glutamate + H+  (cytosol)
   Genes: hisF [WP_040265015_1] and hisH [WP_040265017_1]

7. Imidazoleglycerol-phosphate dehydratase (IGPDH), EC 4.2.1.19
   D-erythro-1-(Imidazol-4-yl)glycerol 3-phosphate => H2O + 3-(Imidazol-4-yl)-2-oxopropyl phosphate  (cytosol)
   Genes: hisB [WP_040265018_1]

8. Histidinol-phosphate transaminase (HSTPT), EC 2.6.1.9
   L-Glutamate + 3-(Imidazol-4-yl)-2-oxopropyl phosphate => 2-Oxoglutarate + L-Histidinol phosphate  (cytosol)
   Genes: hisC [WP_040265019_1]

9. Histidinol-phosphatase (HISTP), EC 3.1.3.15
   H2O + L-Histidinol phosphate => L-Histidinol + Phosphate  (cytosol)
   Genes: hisB [WP_040265018_1]

10. Histidinol dehydrogenase (HISTD), EC 1.1.1.23
   H2O + L-Histidinol + 2 NAD+ => 3 H+ + L-Histidine + 2 NADH  (cytosol)
   Genes: hisD [WP_040265020_1]